Organism: Aquilegia oxysepala
Source: MapMan bin assignment (PLAZA 5.0)

Genes assigned to this bin (2):
- Aqoxy5G03400
- Aqoxy3G01519

MapMan bin: Protein biosynthesis > ribosome biogenesis > large ribosomal subunit (LSU) > LSU proteome > component RPL17
Identifier: 17.1.2.1.17
Parent bin: Protein biosynthesis > ribosome biogenesis > large ribosomal subunit (LSU) > LSU proteome
